Peptidoglycan biosynthesis in Stagnimonas aquatica

Class: Cell wall biogenesis. Proteins placed by automatic annotation (unreviewed entries).

Member: D-alanine--D-alanine ligase (EC 6.3.2.4). Genes: ddl (ED208_02545, A0A3N0VN57)
  2 D-alanine + ATP = D-alanyl-D-alanine + ADP + phosphate + H(+) [RHEA:11224]
Member: UDP-N-acetylmuramate dehydrogenase (EC 1.3.1.98). Genes: murB (ED208_02550, A0A3N0VKX2)
  UDP-N-acetyl-alpha-D-muramate + NADP(+) = UDP-N-acetyl-3-O-(1-carboxyvinyl)-alpha-D-glucosamine + NADPH + H(+) [RHEA:12248]
Member: glutamate racemase (EC 5.1.1.3). Genes: murI (ED208_12265, A0A3N0V8Z2)
  L-glutamate = D-glutamate [RHEA:12813]
Member: UDP-N-acetylmuramoyl-L-alanine--D-glutamate ligase (EC 6.3.2.9). Genes: murD (ED208_02570, A0A3N0VKY0)
  UDP-N-acetyl-alpha-D-muramoyl-L-alanine + D-glutamate + ATP = UDP-N-acetyl-alpha-D-muramoyl-L-alanyl-D-glutamate + ADP + phosphate + H(+) [RHEA:16429]
Member: UDP-N-acetylglucosamine 1-carboxyvinyltransferase (EC 2.5.1.7). Genes: murA (ED208_02660, A0A3N0VKZ7)
  phosphoenolpyruvate + UDP-N-acetyl-alpha-D-glucosamine = UDP-N-acetyl-3-O-(1-carboxyvinyl)-alpha-D-glucosamine + phosphate [RHEA:18681]
Member: UDP-N-acetylmuramate--L-alanine ligase (EC 6.3.2.8). Genes: murC (ED208_02555, A0A3N0VL38)
  UDP-N-acetyl-alpha-D-muramate + L-alanine + ATP = UDP-N-acetyl-alpha-D-muramoyl-L-alanine + ADP + phosphate + H(+) [RHEA:23372]
Member: UDP-N-acetylmuramoyl-L-alanyl-D-glutamate--2,6-diaminopimelate ligase (EC 6.3.2.13). Genes: murE (ED208_02585, A0A3N0VL29)
  UDP-N-acetyl-alpha-D-muramoyl-L-alanyl-D-glutamate + meso-2,6-diaminopimelate + ATP = UDP-N-acetyl-alpha-D-muramoyl-L-alanyl-gamma-D-glutamyl-meso-2,6-diaminopimelate + ADP + phosphate + H(+) [RHEA:23676]
Member: peptidoglycan glycosyltransferase (EC 2.4.99.28). Genes: rodA (ED208_12855, A0A3N0V7X0), mrcB (ED208_10110, A0A3N0VA92), mtgA (ED208_08195, A0A3N0VDU1), pbpC (ED208_06675, A0A3N0VH05), ED208_00780 (A0A3N0VK18), ftsW (ED208_02565, A0A3N0VKW9)
  [GlcNAc-(1->4)-Mur2Ac(oyl-L-Ala-gamma-D-Glu-L-Lys-D-Ala-D-Ala)](n)-di-trans,octa-cis-undecaprenyl diphosphate + beta-D-GlcNAc-(1->4)-Mur2Ac(oyl-L-Ala-gamma-D-Glu-L-Lys-D-Ala-D-Ala)-di-trans,octa-cis-undecaprenyl diphosphate = [GlcNAc-(1->4)-Mur2Ac(oyl-L-Ala-gamma-D-Glu-L-Lys-D-Ala-D-Ala)](n+1)-di-trans,octa-cis-undecaprenyl diphosphate + di-trans,octa-cis-undecaprenyl diphosphate + H(+) [RHEA:23708]
Member: UDP-N-acetylmuramoyl-tripeptide--D-alanyl-D-alanine ligase (EC 6.3.2.10). Genes: murF (ED208_02580, A0A3N0VM08)
  D-alanyl-D-alanine + UDP-N-acetyl-alpha-D-muramoyl-L-alanyl-gamma-D-glutamyl-meso-2,6-diaminopimelate + ATP = UDP-N-acetyl-alpha-D-muramoyl-L-alanyl-gamma-D-glutamyl-meso-2,6-diaminopimeloyl-D-alanyl-D-alanine + ADP + phosphate + H(+) [RHEA:28374]
Member: phospho-N-acetylmuramoyl-pentapeptide-transferase (EC 2.7.8.13). Genes: mraY (ED208_02575, A0A3N0VL32)
  UDP-N-acetyl-alpha-D-muramoyl-L-alanyl-gamma-D-glutamyl-meso-2,6-diaminopimeloyl-D-alanyl-D-alanine + di-trans,octa-cis-undecaprenyl phosphate = di-trans,octa-cis-undecaprenyl diphospho-N-acetyl-alpha-D-muramoyl-L-alanyl-D-glutamyl-meso-2,6-diaminopimeloyl-D-alanyl-D-alanine + UMP [RHEA:28386]
Member: undecaprenyldiphospho-muramoylpentapeptide beta-N-acetylglucosaminyltransferase (EC 2.4.1.227). Genes: murG (ED208_02560, A0A3N0VL41)
  di-trans,octa-cis-undecaprenyl diphospho-N-acetyl-alpha-D-muramoyl-L-alanyl-D-glutamyl-meso-2,6-diaminopimeloyl-D-alanyl-D-alanine + UDP-N-acetyl-alpha-D-glucosamine = di-trans,octa-cis-undecaprenyl diphospho-[N-acetyl-alpha-D-glucosaminyl-(1->4)]-N-acetyl-alpha-D-muramoyl-L-alanyl-D-glutamyl-meso-2,6-diaminopimeloyl-D-alanyl-D-alanine + UDP + H(+) [RHEA:31227]
Other members. Genes: ED208_16105 (A0A3N0UZH9), ED208_15690 (A0A3N0V0Y9), mrdA (ED208_12850, A0A3N0V7V3), ED208_12870 (A0A3N0V7Z5), murJ (ED208_09900, A0A3N0V9Q7)
